Organism: Bordetella flabilis. Proteins placed by automatic annotation (unreviewed entries).

Sub-pathway: (R)-pantoate from 3-methyl-2-oxobutanoate
Step 1 of 2: 3-methyl-2-oxobutanoate hydroxymethyltransferase (EC 2.1.2.11). Genes: panB (BAU07_25130, A0A193GL14)
  (6R)-5,10-methylene-5,6,7,8-tetrahydrofolate + 3-methyl-2-oxobutanoate + H2O = 2-dehydropantoate + (6S)-5,6,7,8-tetrahydrofolate [RHEA:11824]
Step 2 of 2: 2-dehydropantoate 2-reductase (EC 1.1.1.169). Genes: BAU07_00265 (A0A193G711), BAU07_02400 (A0A193G8Y6), BAU07_05295 (A0A193G9U8), BAU07_12950 (A0A193GEK0)
  (R)-pantoate + NADP(+) = 2-dehydropantoate + NADPH + H(+) [RHEA:16233]

Sub-pathway: (R)-pantothenate from (R)-pantoate and beta-alanine
Step 1 of 1: pantoate--beta-alanine ligase (AMP-forming) (EC 6.3.2.1). Genes: panC (BAU07_23070, A0A193GIE5)
  (R)-pantoate + beta-alanine + ATP = (R)-pantothenate + AMP + diphosphate + H(+) [RHEA:10912]

Pathway: (R)-pantothenate biosynthesis (cofactor biosynthesis) in Bordetella flabilis.
